# Carbapenem biosynthesis - Rhizobium leguminosarum bv. trifolii CB782
KEGG pathway rlu00332
Organism: Rhizobium leguminosarum bv. trifolii CB782 (Prokaryotes > Bacteria > Alphaproteobacteria > Rhizobium)
Derived from the reference map by orthology, which does not show that the pathway is active here.
Class: Metabolism > Biosynthesis of other secondary metabolites

Reactions
L-Glutamate => L-Glutamyl 5-phosphate. ATP + L-Glutamate <=> ADP + L-Glutamyl 5-phosphate (R00239, EC 2.7.2.11). Catalysed by glutamate 5-kinase: RLEG12_30955.
L-Glutamyl 5-phosphate => L-Glutamate 5-semialdehyde. L-Glutamate 5-semialdehyde + Orthophosphate + NADP+ <=> L-Glutamyl 5-phosphate + NADPH + H+ (R03313, EC 1.2.1.41). Catalysed by glutamate-5-semialdehyde dehydrogenase: proA (RLEG12_30960).
